# Photosynthesis > photorespiration > aminotransferase activities

Organism: Eragrostis curvula
Source: MapMan bin assignment (PLAZA 5.0)

Photosynthesis > photorespiration > aminotransferase activities > glutamate-glyoxylate transaminase (2):
EJB05_13691, EJB05_40705

Photosynthesis > photorespiration > aminotransferase activities > serine-glyoxylate transaminase (1):
EJB05_48399

Identifier: 1.3.3
Parent bin: Photosynthesis > photorespiration
Child terms with annotated genes: Photosynthesis > photorespiration > aminotransferase activities > glutamate-glyoxylate transaminase (2); Photosynthesis > photorespiration > aminotransferase activities > serine-glyoxylate transaminase (1)
